Biotin biosynthesis in Flintibacter faecis

Class: Cofactor biosynthesis. Proteins placed by automatic annotation (unreviewed entries).

Sub-pathway: 7,8-diaminononanoate from 8-amino-7-oxononanoate (SAM route)
Step 1 of 1: adenosylmethionine--8-amino-7-oxononanoate transaminase (EC 2.6.1.62). Genes: bioA (H8S55_01390, A0A8J6J2Y7)
  (8S)-8-amino-7-oxononanoate + S-adenosyl-L-methionine = S-adenosyl-4-methylsulfanyl-2-oxobutanoate + (7R,8S)-7,8-diammoniononanoate [RHEA:16861]

Sub-pathway: biotin from 7,8-diaminononanoate
Step 1 of 2: dethiobiotin synthase (EC 6.3.3.3). Genes: bioD (H8S55_01395, A0A8J6IYA8)
  (7R,8S)-7,8-diammoniononanoate + CO2 + ATP = (4R,5S)-dethiobiotin + ADP + phosphate + 3 H(+) [RHEA:15805]
  (7R,8S)-8-amino-7-(carboxyamino)nonanoate + ATP = (4R,5S)-dethiobiotin + ADP + phosphate + H(+) [RHEA:63684]
Step 2 of 2: biotin synthase (EC 2.8.1.6). Genes: bioB (H8S55_01400, A0A8J6M164)
  (4R,5S)-dethiobiotin + (sulfur carrier)-SH + 2 reduced [2Fe-2S]-[ferredoxin] + 2 S-adenosyl-L-methionine = (sulfur carrier)-H + biotin + 2 5'-deoxyadenosine + 2 L-methionine + 2 oxidized [2Fe-2S]-[ferredoxin] [RHEA:22060]
